# Aminobenzoate degradation - Dickeya parazeae
KEGG pathway ddc00627
Organism: Dickeya parazeae (Prokaryotes > Bacteria > Enterobacteria > Dickeya)
Derived from the reference map by orthology, which does not show that the pathway is active here.
Class: Metabolism > Xenobiotics biodegradation and metabolism

Reactions:
* Benzoyl phosphate => Benzoate. Benzoyl phosphate + H2O <=> Benzoate + Orthophosphate (R01421, EC 3.6.1.7). Catalysed by acylphosphatase: Dd586_2989.
* Phenol => 4-Hydroxybenzoate. 4-Hydroxybenzoate <=> Phenol + CO2 (R01238, EC 4.1.1.61). Catalysed by flavin prenyltransferase: Dd586_2766.
* 3-Hydroxy-5-oxohexanoate => 3-Hydroxy-5-oxohexanoyl-CoA. 3-Hydroxy-5-oxohexanoate + Acetyl-CoA <=> 3-Hydroxy-5-oxohexanoyl-CoA + Acetate (R07832, EC 2.8.3.8). Catalysed by acetate CoA-transferase: Dd586_0794.
